Pathway: Folate biosynthesis - Pseudoalteromonas issachenkonii
KEGG pathway pia00790
Organism: Pseudoalteromonas issachenkonii (Prokaryotes > Bacteria > other Gammaproteobacteria > Pseudoalteromonas)
The steps and any description are KEGG's general ones. This genome's genes are matched to them by orthology.
Only part of this genome's gene assignments is listed here.
Class: Metabolism > Metabolism of cofactors and vitamins

[Reactions]
GTP => Formamidopyrimidine nucleoside triphosphate. GTP + H2O <=> Formamidopyrimidine nucleoside triphosphate (R00428, EC 3.5.4.16). Catalysed by GTP cyclohydrolase IB: PI2015_0628.
Formamidopyrimidine nucleoside triphosphate => 2,5-Diaminopyrimidine nucleoside triphosphate. Formamidopyrimidine nucleoside triphosphate + H2O <=> 2,5-Diaminopyrimidine nucleoside triphosphate + Formate (R05046, EC 3.5.4.16). Catalysed by GTP cyclohydrolase IB: PI2015_0628.
2,5-Diaminopyrimidine nucleoside triphosphate <=> 2,5-Diamino-6-(5'-triphosphoryl-3',4'-trihydroxy-2'-oxopentyl)-amino-4-oxopyrimidine (R05048, EC 3.5.4.16). Catalysed by GTP cyclohydrolase IB: PI2015_0628.
2,5-Diamino-6-(5'-triphosphoryl-3',4'-trihydroxy-2'-oxopentyl)-amino-4-oxopyrimidine => 7,8-Dihydroneopterin 3'-triphosphate. 7,8-Dihydroneopterin 3'-triphosphate + H2O <=> 2,5-Diamino-6-(5'-triphosphoryl-3',4'-trihydroxy-2'-oxopentyl)-amino-4-oxopyrimidine (R04639, EC 3.5.4.16). Catalysed by GTP cyclohydrolase IB: PI2015_0628.
7,8-Dihydroneopterin 3'-triphosphate => 7,8-Dihydroneopterin. 7,8-Dihydroneopterin 3'-triphosphate + 3 H2O <=> 7,8-Dihydroneopterin + 3 Orthophosphate (R04620, EC 3.1.3.1). Catalysed by alkaline phosphatase: PI2015_2996, PI2015_2997, PI2015_3592.
7,8-Dihydroneopterin => 6-(Hydroxymethyl)-7,8-dihydropterin. 7,8-Dihydroneopterin <=> Glycolaldehyde + 6-(Hydroxymethyl)-7,8-dihydropterin (R03504, EC 4.1.2.25). Catalysed by 7,8-dihydroneopterin aldolase/epimerase/oxygenase: PI2015_0765.
6-(Hydroxymethyl)-7,8-dihydropterin => 6-Hydroxymethyl-7,8-dihydropterin diphosphate. ATP + 6-(Hydroxymethyl)-7,8-dihydropterin <=> AMP + 6-Hydroxymethyl-7,8-dihydropterin diphosphate (R03503, EC 2.7.6.3). Catalysed by 2-amino-4-hydroxy-6-hydroxymethyldihydropteridine diphosphokinase: PI2015_0766.
GTP => 2,5-Diamino-6-(5-phospho-D-ribosylamino)pyrimidin-4(3H)-one. GTP + 4 H2O <=> Formate + 2,5-Diamino-6-(5-phospho-D-ribosylamino)pyrimidin-4(3H)-one + 2 Orthophosphate (R00425, EC 3.5.4.25). Catalysed by GTP cyclohydrolase II: PI2015_0608.
6-Carboxy-5,6,7,8-tetrahydropterin => 7-Carboxy-7-carbaguanine. 6-Carboxy-5,6,7,8-tetrahydropterin <=> 7-Carboxy-7-carbaguanine + Ammonia (R10002, EC 4.3.99.3). Catalysed by 7-carboxy-7-deazaguanine synthase: PI2015_1851.
7,8-Dihydroneopterin => 7,8-Dihydroxanthopterin. 7,8-Dihydroneopterin + Oxygen <=> 7,8-Dihydroxanthopterin + Formate + Glycolaldehyde (R11037, EC 1.13.11.81). Catalysed by 7,8-dihydroneopterin aldolase/epimerase/oxygenase: PI2015_0765.
7,8-Dihydroneopterin <=> 7,8-Dihydromonapterin (R11073, EC 5.1.99.8). Catalysed by 7,8-dihydroneopterin aldolase/epimerase/oxygenase: PI2015_0765.
4a-Hydroxytetrahydrobiopterin => Dihydrobiopterin. 4a-Hydroxytetrahydrobiopterin <=> Dihydrobiopterin + H2O (R04734, EC 4.2.1.96). Catalysed by 4a-hydroxytetrahydrobiopterin dehydratase: PI2015_2058.
Chorismate => 4-Amino-4-deoxychorismate. Chorismate + L-Glutamine <=> 4-Amino-4-deoxychorismate + L-Glutamate (R01716, EC 2.6.1.85). Catalysed by para-aminobenzoate synthetase component I: PI2015_1798.
